# Naphthalene degradation - Candidatus Andeanibacterium colombiense
KEGG pathway acob00626
Organism: Candidatus Andeanibacterium colombiense (Prokaryotes > Bacteria > Alphaproteobacteria > Andeanibacterium)
Genes are placed on KEGG's reference pathway by orthology. The organism may not use every step.
Class: Metabolism > Xenobiotics biodegradation and metabolism

Reactions:
1-Hydroxymethylnaphthalene => 1-Naphthaldehyde. 1-Hydroxymethylnaphthalene + NAD+ <=> 1-Naphthaldehyde + NADH + H+ (R06917, EC 1.1.1.1). Catalysed by S-(hydroxymethyl)glutathione dehydrogenase / alcohol dehydrogenase: P0Y56_08365.
(2-Naphthyl)methanol => 2-Naphthaldehyde. (2-Naphthyl)methanol + NAD+ <=> 2-Naphthaldehyde + NADH + H+ (R06927, EC 1.1.1.1). Catalysed by S-(hydroxymethyl)glutathione dehydrogenase / alcohol dehydrogenase: P0Y56_08365.
